Protoporphyrin-IX biosynthesis in Campylobacter blaseri

Class: Porphyrin-containing compound metabolism. Proteins placed by automatic annotation (unreviewed entries).

Sub-pathway: 5-aminolevulinate from L-glutamyl-tRNA(Glu)
Step 1 of 2: glutamyl-tRNA reductase (EC 1.2.1.70). Genes: hemA (CQ405_05935, A0A2P8QZK3)
  (S)-4-amino-5-oxopentanoate + tRNA(Glu) + NADP(+) = L-glutamyl-tRNA(Glu) + NADPH + H(+) [RHEA:12344]
Step 2 of 2: glutamate-1-semialdehyde 2,1-aminomutase (EC 5.4.3.8). Genes: hemL (CQ405_06640, A0A2P8QZX7)
  (S)-4-amino-5-oxopentanoate = 5-aminolevulinate [RHEA:14265]

Sub-pathway: coproporphyrinogen-III from 5-aminolevulinate
Step 1 of 4: porphobilinogen synthase (EC 4.2.1.24). Genes: CQ405_05625 (A0A2P8R0M2)
  2 5-aminolevulinate = porphobilinogen + 2 H2O + H(+) [RHEA:24064]
Step 2 of 4: hydroxymethylbilane synthase (EC 2.5.1.61). Genes: hemC (CQ405_05920, A0A2P8QZJ3)
  4 porphobilinogen + H2O = hydroxymethylbilane + 4 NH4(+) [RHEA:13185]
Step 4 of 4: uroporphyrinogen decarboxylase (EC 4.1.1.37). Genes: hemE (CQ405_07040, A0A2P8QZ63)
  uroporphyrinogen III + 4 H(+) = coproporphyrinogen III + 4 CO2 [RHEA:19865]

Sub-pathway: protoporphyrinogen-IX from coproporphyrinogen-III (AdoMet route)
Step 1 of 1: coproporphyrinogen dehydrogenase (EC 1.3.98.3). Genes: hemN (CQ405_05610, A0A2P8R0K7)
  coproporphyrinogen III + 2 S-adenosyl-L-methionine = protoporphyrinogen IX + 2 5'-deoxyadenosine + 2 L-methionine + 2 CO2 [RHEA:15425]
